EMBL GEMs Actinomadura atramentaria DSM 43919 SF2197: Fatty Acid Degradation
Organism: Actinomadura atramentaria DSM 43919 SF2197
3 reactions and 9 genes.
The model file names no subsystems; reactions are grouped by the subsystem or pathway that their identifiers have in BiGG, VMH, KEGG or MetaCyc, so a group may be only a fragment of its pathway.

1. Acyl-CoA dehydrogenase (butanoyl-CoA), EC 1.3.99.2
   Crotonoyl-CoA + H+ + NADH -> Butanoyl-CoA + NAD+  (cytosol)
   Genes: WP_019630157.1 or WP_019630691.1 or WP_019634236.1 or WP_026341009.1

2. Acyl-CoA dehydrogenase (hexanoyl-CoA), EC 1.3.1.44
   H+ + Trans-Hex-2-enoyl-CoA + NADH -> Hexanoyl-CoA (n-C6:0CoA) + NAD+  (cytosol)
   Genes: WP_019630691.1 or WP_026341009.1

3. Fatty acid  CoA ligase  tetradecanoate
   ATP + CoA + Tetradecanoate (n-C14:0) -> AMP + Diphosphate + Tetradecanoyl-CoA (n-C14:0CoA)  (cytosol)
   Genes: WP_019631061.1 or WP_019632989.1 or WP_019633566.1 or WP_019634573.1 or WP_084693181.1